Organism: Avicennia marina
Source: MapMan bin assignment (PLAZA 5.0)

Genes assigned to this bin (1):
- MSTRG.8638

MapMan bin: Coenzyme metabolism > FMN/FAD biosynthesis > riboflavin kinase
Identifier: 7.10.9
Parent bin: Coenzyme metabolism > FMN/FAD biosynthesis
